Organism: Streptomyces turgidiscabies Car8. Proteins placed by automatic annotation (unreviewed entries).

Sub-pathway: L-histidine from 5-phospho-alpha-D-ribose 1-diphosphate
Step 1 of 9: ATP phosphoribosyltransferase (EC 2.4.2.17). Genes: hisG (STRTUCAR8_02149, L7F7H5)
  1-(5-phospho-beta-D-ribosyl)-ATP + diphosphate = 5-phospho-alpha-D-ribose 1-diphosphate + ATP [RHEA:18473]
Step 2 of 9: phosphoribosyl-ATP diphosphatase (EC 3.6.1.31). Genes: hisE (STRTUCAR8_02150, L7F5R9)
  1-(5-phospho-beta-D-ribosyl)-ATP + H2O = 1-(5-phospho-beta-D-ribosyl)-5'-AMP + diphosphate + H(+) [RHEA:22828]
Step 3 of 9: phosphoribosyl-AMP cyclohydrolase (EC 3.5.4.19); phosphoribosyl-ATP diphosphatase (EC 3.6.1.31). Genes: hisI (STRTUCAR8_02928, L7F8K9)
  1-(5-phospho-beta-D-ribosyl)-5'-AMP + H2O = 1-(5-phospho-beta-D-ribosyl)-5-[(5-phospho-beta-D-ribosylamino)methylideneamino]imidazole-4-carboxamide [RHEA:20049]
  1-(5-phospho-beta-D-ribosyl)-ATP + H2O = 1-(5-phospho-beta-D-ribosyl)-5'-AMP + diphosphate + H(+) [RHEA:22828]
Step 4 of 9: 1-(5-phosphoribosyl)-5-[(5-phosphoribosylamino)methylideneamino]imidazole-4-carboxamide isomerase (EC 5.3.1.16); phosphoribosylanthranilate isomerase (EC 5.3.1.24). Genes: priA (STRTUCAR8_02932, L7F8K0)
  1-(5-phospho-beta-D-ribosyl)-5-[(5-phospho-beta-D-ribosylamino)methylideneamino]imidazole-4-carboxamide = 5-[(5-phospho-1-deoxy-D-ribulos-1-ylimino)methylamino]-1-(5-phospho-beta-D-ribosyl)imidazole-4-carboxamide [RHEA:15469]
  N-(5-phospho-beta-D-ribosyl)anthranilate = 1-(2-carboxyphenylamino)-1-deoxy-D-ribulose 5-phosphate [RHEA:21540]
Step 5 of 9: imidazole glycerol-phosphate synthase (EC 4.3.2.10). Genes: hisF (STRTUCAR8_02930, L7F701)
  5-[(5-phospho-1-deoxy-D-ribulos-1-ylimino)methylamino]-1-(5-phospho-beta-D-ribosyl)imidazole-4-carboxamide + L-glutamine = D-erythro-1-(imidazol-4-yl)glycerol 3-phosphate + 5-amino-1-(5-phospho-beta-D-ribosyl)imidazole-4-carboxamide + L-glutamate + H(+) [RHEA:24793]
Step 5 of 9: imidazole glycerol-phosphate synthase (EC 4.3.2.10); glutaminase (EC 3.5.1.2). Genes: hisH (STRTUCAR8_02933, L7F9N0)
  5-[(5-phospho-1-deoxy-D-ribulos-1-ylimino)methylamino]-1-(5-phospho-beta-D-ribosyl)imidazole-4-carboxamide + L-glutamine = D-erythro-1-(imidazol-4-yl)glycerol 3-phosphate + 5-amino-1-(5-phospho-beta-D-ribosyl)imidazole-4-carboxamide + L-glutamate + H(+) [RHEA:24793]
  L-glutamine + H2O = L-glutamate + NH4(+) [RHEA:15889]
Step 6 of 9: imidazoleglycerol-phosphate dehydratase (EC 4.2.1.19). Genes: hisB (STRTUCAR8_02935, L7F806)
  D-erythro-1-(imidazol-4-yl)glycerol 3-phosphate = 3-(imidazol-4-yl)-2-oxopropyl phosphate + H2O [RHEA:11040]
Step 7 of 9: histidinol-phosphate transaminase (EC 2.6.1.9). Genes: hisC (STRTUCAR8_02936, L7F9M5)
  L-histidinol phosphate + 2-oxoglutarate = 3-(imidazol-4-yl)-2-oxopropyl phosphate + L-glutamate [RHEA:23744]
Step 8 of 9: histidinol-phosphatase (EC 3.1.3.15). Genes: hisN (STRTUCAR8_07330, L7EQI6)
  L-histidinol phosphate + H2O = L-histidinol + phosphate [RHEA:14465]
Step 9 of 9: histidinol dehydrogenase (EC 1.1.1.23). Genes: hisD (STRTUCAR8_02937, L7F8D0)
  L-histidinol + 2 NAD(+) + H2O = L-histidine + 2 NADH + 3 H(+) [RHEA:20641]

Pathway: L-histidine biosynthesis (amino-acid biosynthesis) in Streptomyces turgidiscabies Car8.
